Organism: Quercus lobata
Source: MapMan bin assignment (PLAZA 5.0)

Genes assigned to this bin (20):
LOC115982059, QL11p053879, LOC115967142, LOC115990843, QL02p072700, QL11p053522, LOC115995184, LOC115975176, LOC115981762, LOC115988514, QL11p053507, QL03p054881, LOC115976502, LOC115967969, LOC115960917, LOC115975174, LOC115967384, LOC115974245, LOC115965421, LOC115960955

MapMan bin: Solute transport > carrier-mediated transport > APC superfamily > AAAP family > amino acid transporter (LHT)
Identifier: 24.2.3.4.2
Parent bin: Solute transport > carrier-mediated transport > APC superfamily > AAAP family
